Ligand: COL18A1
Organism: Equus caballus

Receptors in cell-cell communication lists:
1. GPC1: listed by ConnectomeDB2025; inferred from the human pair; PMID 11336704
2. GPC4: listed by ConnectomeDB2025; inferred from the human pair; PMID 11336704
3. ITGA5: listed by ConnectomeDB2025; inferred from the human pair; PMID 11158588, 12682293
4. ITGAV: listed by ConnectomeDB2025; inferred from the human pair; PMID 11158588, 12682293
5. ITGB1: listed by ConnectomeDB2025; inferred from the human pair; PMID 12682293
6. ITGB3: listed by ConnectomeDB2025; inferred from the human pair; PMID 12682293
7. KDR: listed by ConnectomeDB2025; inferred from the human pair; PMID 12029087
8. PTPRS: listed by ConnectomeDB2025; inferred from the human pair; PMID 11865065